DTDP-L-rhamnose biosynthesis in Martinezella hainanensis

Class: Carbohydrate biosynthesis. Proteins placed by automatic annotation (unreviewed entries).

Member: dTDP-4-dehydrorhamnose 3,5-epimerase (EC 5.1.3.13). Genes: GA0061100_104152 (A0A1C3V2L0)
  dTDP-4-dehydro-6-deoxy-alpha-D-glucose = dTDP-4-dehydro-beta-L-rhamnose [RHEA:16969]
Member: dTDP-4-dehydrorhamnose reductase (EC 1.1.1.133). Genes: GA0061100_104154 (A0A1C3V2A3)
  dTDP-beta-L-rhamnose + NADP(+) = dTDP-4-dehydro-beta-L-rhamnose + NADPH + H(+) [RHEA:21796]
